Alanine, aspartate and glutamate metabolism - Staphylococcus saprophyticus
KEGG pathway ssp00250
Organism: Staphylococcus saprophyticus (Prokaryotes > Bacteria > Bacilli > Staphylococcus)
Genes are placed on KEGG's reference pathway by orthology. The organism may not use every step.
Class: Metabolism > Amino acid metabolism

[GABA (gamma-Aminobutyrate) shunt (module M00027, partly present)]
1. L-Glutamate => 4-Aminobutanoate. Reaction R00261. No gene is listed for this step.
2. 4-Aminobutanoate <=> Succinate semialdehyde. 4-Aminobutanoate + 2-Oxoglutarate <=> Succinate semialdehyde + L-Glutamate (R01648, EC 2.6.1.19). Catalysed by 4-aminobutyrate aminotransferase: SSP0353; 4-aminobutyrate aminotransferase / (S)-3-amino-2-methylpropionate transaminase / 5-aminovalerate transaminase: SSP0187.
3. Succinate semialdehyde => Succinate. Succinate semialdehyde + NAD+ + H2O <=> Succinate + NADH + H+ (R00713, EC 1.2.1.16). Catalysed by succinate-semialdehyde dehydrogenase / glutarate-semialdehyde dehydrogenase: SSP0188. Alternatively: Succinate semialdehyde + NADP+ + H2O <=> Succinate + NADPH + H+ (R00714, EC 1.2.1.16, 1.2.1.79). Catalysed by succinate-semialdehyde dehydrogenase / glutarate-semialdehyde dehydrogenase: SSP0188.

[Further reactions]
  L-Glutamate <=> Ammonia + 2-Oxoglutarate. L-Glutamate + NAD+ + H2O <=> 2-Oxoglutarate + Ammonia + NADH + H+ (R00243, EC 1.4.1.2). Catalysed by glutamate dehydrogenase: SSP1817, SSP2174.
  L-Glutamate <=> Ammonia + 2-Oxoglutarate. L-Glutamate + NADP+ + H2O <=> 2-Oxoglutarate + Ammonia + NADPH + H+ (R00248, EC 1.4.1.13). Catalysed by glutamate synthase (NADPH) large chain: SSP2284; glutamate synthase (NADPH) small chain: SSP2283.
  L-Glutamine + 2-Oxoglutarate => L-Glutamate. 2 L-Glutamate + NADP+ <=> L-Glutamine + 2-Oxoglutarate + NADPH + H+ (R00114, EC 1.4.1.13). Catalysed by glutamate synthase (NADPH) large chain: SSP2284; glutamate synthase (NADPH) small chain: SSP2283.
  L-Glutamate => L-Glutamine. ATP + L-Glutamate + Ammonia <=> ADP + Orthophosphate + L-Glutamine (R00253, EC 6.3.1.2). Catalysed by glutamine synthetase: SSP1451.
  L-Glutamine => Ammonia + L-Glutamate. L-Glutamine + H2O <=> L-Glutamate + Ammonia (R00256, EC 3.5.1.2, 6.3.5.5). Catalysed by carbamoyl-phosphate synthase large subunit: SSP1569; carbamoyl-phosphate synthase small subunit: SSP1570; phosphoribosylformylglycinamidine synthase subunit PurQ / glutaminase: SSP1722.
  L-Glutamine => Carbamoyl phosphate. 2 ATP + L-Glutamine + HCO3- + H2O <=> 2 ADP + Orthophosphate + L-Glutamate + Carbamoyl phosphate (R00575, EC 6.3.5.5). Catalysed by carbamoyl-phosphate synthase large subunit: SSP1569; carbamoyl-phosphate synthase small subunit: SSP1570.
  2-Oxoglutaramate => 2-Oxoglutarate. 2-Oxoglutaramate + H2O <=> 2-Oxoglutarate + Ammonia (R00269, EC 3.5.1.3). Catalysed by omega-amidase: SSP0100, SSP0843.
  L-Glutamine => D-Glucosamine 6-phosphate. L-Glutamine + D-Fructose 6-phosphate <=> L-Glutamate + D-Glucosamine 6-phosphate (R00768, EC 2.6.1.16). Catalysed by glutamine---fructose-6-phosphate transaminase (isomerizing): SSP0729.
  L-Glutamine => 5-Phosphoribosylamine. 5-Phosphoribosylamine + Diphosphate + L-Glutamate <=> L-Glutamine + 5-Phospho-alpha-D-ribose 1-diphosphate + H2O (R01072, EC 2.4.2.14). Catalysed by amidophosphoribosyltransferase: SSP1720.
  (S)-1-Pyrroline-5-carboxylate <=> L-Glutamate. (S)-1-Pyrroline-5-carboxylate + NAD+ + 2 H2O <=> L-Glutamate + NADH + H+ (R00707, EC 1.2.1.88). Catalysed by 1-pyrroline-5-carboxylate dehydrogenase: SSP0311.
  (S)-1-Pyrroline-5-carboxylate <=> L-Glutamate. (S)-1-Pyrroline-5-carboxylate + NADP+ + 2 H2O <=> L-Glutamate + NADPH + H+ (R00708, EC 1.2.1.88). Catalysed by 1-pyrroline-5-carboxylate dehydrogenase: SSP0311.
  Pyruvate => L-Alanine. L-Alanine + NAD+ + H2O <=> Pyruvate + Ammonia + NADH + H+ (R00396, EC 1.4.1.1). Catalysed by alanine dehydrogenase: SSP1057.
  2-Oxosuccinamate => Oxaloacetate. 2-Oxosuccinamate + H2O <=> Oxaloacetate + Ammonia (R00348, EC 3.5.1.3). Catalysed by omega-amidase: SSP0100, SSP0843.
  L-Asparagine => L-Aspartate. L-Asparagine + H2O <=> L-Aspartate + Ammonia (R00485, EC 3.5.1.1). Catalysed by L-asparaginase: SSP1268.
  L-Aspartate => N6-(1,2-Dicarboxyethyl)-AMP. GTP + IMP + L-Aspartate <=> GDP + Orthophosphate + N6-(1,2-Dicarboxyethyl)-AMP (R01135, EC 6.3.4.4). Catalysed by adenylosuccinate synthase: SSP0017.
  N6-(1,2-Dicarboxyethyl)-AMP => Fumarate. N6-(1,2-Dicarboxyethyl)-AMP <=> Fumarate + AMP (R01083, EC 4.3.2.2). Catalysed by adenylosuccinate lyase: SSP0882.
  L-Aspartate => N-Carbamoyl-L-aspartate. Carbamoyl phosphate + L-Aspartate <=> Orthophosphate + N-Carbamoyl-L-aspartate (R01397, EC 2.1.3.2). Catalysed by aspartate carbamoyltransferase catalytic subunit: SSP1572.
  L-Aspartate => N-(L-Arginino)succinate. ATP + L-Citrulline + L-Aspartate <=> AMP + Diphosphate + N-(L-Arginino)succinate (R01954, EC 6.3.4.5). Catalysed by argininosuccinate synthase: SSP1814.
  N-(L-Arginino)succinate => Fumarate. N-(L-Arginino)succinate <=> Fumarate + L-Arginine (R01086, EC 4.3.2.1). Catalysed by argininosuccinate lyase: SSP1815.
